Organism: Zea mays
Source: MapMan bin assignment (PLAZA 5.0)

Genes assigned to this bin (4):
LOC103646599, LOC103648739, Zm00001eb391460, Zm00001eb391470

MapMan bin: Protein homeostasis > protein quality control > ribosome-associated chaperone activities > co-chaperone (ZRF)
Identifier: 19.1.2.3
Parent bin: Protein homeostasis > protein quality control > ribosome-associated chaperone activities
